A KEGG organism pathway
Organism: Microbacterium oxydans (Prokaryotes > Bacteria > Actinomycetota > Microbacterium)
Projected from a reference pathway through KEGG orthologs, so not all of it need apply to this organism.

Reactions
Dolichyl phosphate D-mannose + [Protein]-L-serine => (Man)1 (Ser/Thr)1. Dolichyl phosphate D-mannose + [Protein]-L-serine <=> Dolichyl phosphate + G13027 (R07620, EC 2.4.1.109). Catalysed by dolichyl-phosphate-mannose-protein mannosyltransferase: pmt (CVS54_02663).

Name of this pathway: Mannose type O-glycan biosynthesis - Microbacterium oxydans
KEGG pathway moy00515
Class: Metabolism > Glycan biosynthesis and metabolism
